One subsystem of phaeogem Chrysoparadoxa australica, a genome-scale metabolic model of Chrysoparadoxa australica: 5 reactions and 5 genes.

1. L-Histidine ammonia-lyase
   L-histidine => ammonium + urocanate  (cytosol)
   Genes: C_australica_Contig_4756_3_1

2. 4,5-Dihydro-4-oxo-5-imidazolepropanoate hydro-lyase
   urocanate + H2O => 4-imidazolone-5-propanoate  (cytosol)
   Genes: C_australica_Contig_6371_1_1

3. 4-imidazolone-5-propanoate amidohydrolase
   4-imidazolone-5-propanoate + H2O => N-formimino-L-glutamate  (cytosol)
   Genes: C_australica_Contig_3578_1_1

4. N-formimidoyl-L-glutamate iminohydrolase
   H2O + N-formimino-L-glutamate => ammonium + N-formyl-L-glutamate  (cytosol)
   Genes: C_australica_Contig_2956_1_1

5. N-formyl-L-glutamate amidohydrolase
   N-formyl-L-glutamate + H2O => L-glutamate + formate  (cytosol)
   Genes: predicted_Ecto_sp12_S_contig64992_35352_1_vs_C-australica_Contig_13191

Genes: C_australica_Contig_2956_1_1, C_australica_Contig_4756_3_1, C_australica_Contig_3578_1_1, predicted_Ecto_sp12_S_contig64992_35352_1_vs_C-australica_Contig_13191, C_australica_Contig_6371_1_1

Subsystem: L-histidine degradation II